One subsystem of Vibrio_splendidus_S52_bc47__testmultiplegenomes_RAST_fbamodel_SEED_model (TheMEMOLab/SalmonMicrobialGenomeAtlas_SMGA), a genome-scale metabolic model of Vibrio splendidus: 5 reactions and 4 genes.
The model file names no subsystems; reactions are grouped by the subsystem or pathway that their identifiers have in BiGG, VMH, KEGG or MetaCyc, so a group may be only a fragment of its pathway.

1. sn-Glycero-3-phosphocholine glycerophosphohydrolase, EC 3.1.4.2, 3.1.4.46
   H2O + Glycerophosphocholine → H+ + Glycerol-3-phosphate + Choline  (cytosol_0)
   Genes: Vibrio_splendidus_S52_bc47__testmultiplegenomes.RAST.CDS.3943 or Vibrio_splendidus_S52_bc47__testmultiplegenomes.RAST.CDS.4001

2. sn-Glycerol-3-phosphate:NADP+ 2-oxidoreductase, EC 1.1.1.94
   NADP + Glycerol-3-phosphate ⇌ NADPH + H+ + Glycerone-phosphate  (cytosol_0)
   Genes: Vibrio_splendidus_S52_bc47__testmultiplegenomes.RAST.CDS.851

3. sn-Glycerol-3-phosphate:NAD+ 2-oxidoreductase, EC 1.1.1.8, 1.1.1.94
   NAD + Glycerol-3-phosphate ⇌ NADH + H+ + Glycerone-phosphate  (cytosol_0)
   Genes: Vibrio_splendidus_S52_bc47__testmultiplegenomes.RAST.CDS.851

4. sn-Glycerol-3-phosphate:(acceptor) 2-oxidoreductase, EC 1.1.5.3, 1.1.99.5
   FAD + H+ + Glycerol-3-phosphate ⇌ Glycerone-phosphate + FADH2  (cytosol_0)
   Genes: Vibrio_splendidus_S52_bc47__testmultiplegenomes.RAST.CDS.4447

5. sn-Glycero-3-phosphoethanolamine glycerophosphohydrolase, EC 3.1.4.2, 3.1.4.46
   H2O + Glycerophosphoethanolamine → H+ + Glycerol-3-phosphate + Aminoethanol  (cytosol_0)
   Genes: Vibrio_splendidus_S52_bc47__testmultiplegenomes.RAST.CDS.4001 or Vibrio_splendidus_S52_bc47__testmultiplegenomes.RAST.CDS.3943

Subsystem: Glycerophospholipid metabolism